S-adenosyl-L-methionine biosynthesis in Bacillus coahuilensis p1.1.43

Class: Amino-acid biosynthesis. Proteins placed by automatic annotation (unreviewed entries).

Sub-pathway: S-adenosyl-L-methionine from L-methionine
Step 1 of 1: methionine adenosyltransferase (EC 2.5.1.6). Genes: metK (Q75_12025, A0A147K6J2)
  L-methionine + ATP + H2O = S-adenosyl-L-methionine + phosphate + diphosphate [RHEA:21080]
